EMBL GEMs Desulfotomaculum reducens MI 1: Energy Metabolism
Organism: Desulfotomaculum reducens MI 1
9 reactions and 16 genes.
The model file names no subsystems; reactions are grouped by the subsystem or pathway that their identifiers have in BiGG, VMH, KEGG or MetaCyc, so a group may be only a fragment of its pathway.

reaction | equation | compartment | EC | gene rule | PMID
FADMQOR: Menaquinone:FAD oxidoreductase | FADH2 + Menaquinone 8 => FAD + Menaquinol 8 | cytosol | - | WP_011877882.1 and WP_011877883.1 and WP_011878115.1 | -
FDH5r2pp: Formate Dehydrogenase (menaquinone-8) (periplasm) 2 protons | 3 H+ [cytosol] + Menaquinone 8 [cytosol] + Formate [periplasm] => Menaquinol 8 [cytosol] + CO2 [periplasm] + 2 H+ [periplasm] | several | 1.2.2.1 | WP_011877475.1 and WP_011877476.1 and WP_011877477.1 and WP_011877478.1 | -
FERIRDe: Quinon:iron(III) oxidoreductase | 2 Fe3+ [extracellular space] + Ubiquinol [cytosol] => 2 Fe2+ [extracellular space] + 2 H+ [extracellular space] + Ubiquinone [cytosol] | several | - | - | -
NADHDH: NADH dehydrogenase | 3 H+ [cytosol] + NADH [cytosol] + Ubiquinone [cytosol] => NAD+ [cytosol] + 2 H+ [extracellular space] + Ubiquinol [cytosol] | several | - | WP_011877997.1 or WP_011877998.1 | -
HYDFDN: Ferredoxin NADH linked hydrogenase | 3 H+ + NADH + Ferredoxin (reduced form 4:2) => 2 H2 + NAD+ + Ferredoxin (oxidized form 4:2) | cytosol | - | (WP_011877997.1 and WP_011877998.1 and WP_049755878.1) or (WP_011879575.1 and WP_011879576.1 and WP_011879577.1) | -
HYDFDN2r: Ferredoxin NADPH linked hydrogenase | 2 H2 + NADP+ + Ferredoxin (oxidized form 4:2) <=> 3 H+ + NADPH + Ferredoxin (reduced form 4:2) | cytosol | - | WP_011879575.1 and WP_011879576.1 and WP_011879577.1 | -
NADFADOR: NAD:FAD oxidoreductase | FADH2 + 2 NAD+ + Ferredoxin (reduced form 4:2) <=> FAD + 2 NADH + Ferredoxin (oxidized form 4:2) | cytosol | - | WP_011877882.1 and WP_011877883.1 | -
RDXR: Rubredoxin oxidoreductase | NADH + 2 Rubredoxin oxidized => H+ + NAD+ + 2 Rubredoxin reduced | cytosol | - | (WP_011876967.1 and WP_011879261.1) or (WP_011879236.1 and WP_011879261.1) | -
ROO: Rubredoxin oxygen reductase | 4 H+ + O2 + 4 Rubredoxin reduced => 2 H2O + 4 Rubredoxin oxidized | cytosol | - | - | -